Selenocysteinyl-tRNA(Sec) biosynthesis in Lactobacillus psittaci DSM 15354

Class: Aminoacyl-tRNA biosynthesis. Proteins placed by automatic annotation (unreviewed entries).

Sub-pathway: L-seryl-tRNA(Sec) from L-serine and tRNA(Sec)
Step 1 of 1: serine--tRNA ligase (EC 6.1.1.11). Genes: serS (FC23_GL000460, A0A0R1S4Q0)
  tRNA(Sec) + L-serine + ATP = L-seryl-tRNA(Sec) + AMP + diphosphate + H(+) [RHEA:42580]
  tRNA(Ser) + L-serine + ATP = L-seryl-tRNA(Ser) + AMP + diphosphate + H(+) [RHEA:12292]
